Target: Npepl1
Organism: Mus musculus (translated from human by orthology)
Evidence: text mining, prediction, high-throughput screens or automatic expansion of pathway diagrams; not curated as such by hand
Identifier: Q6NSR8
Protein name: Probable aminopeptidase NPEPL1

Text-mined or predicted regulation:
Transcription factors without a cited paper, each regulates transcription of Npepl1: Ctcf, Egr1, Foxa1, Foxp1, Gata3, Hnf4a, Mitf, Prdm14, Sox2, Tfap2c, Znf263 [PAZAR, DoRothEA confidence D]; E2f2 [RegNetwork, TRED, DoRothEA confidence D]; Esr1 [HOCOMOCO, PAZAR, DoRothEA confidence C]; Srebf2 [ReMap, DoRothEA confidence D]